# LOC104820573 targets

Organism: Tarenaya hassleriana
Source: PlantRegMap
Method: promoter scan with the factor's binding motif, no further support

Genes with the motif in their promoter (464):
LOC104798380, LOC104798487, LOC104798573, LOC104798594, LOC104798653, LOC104798660, LOC104798746, LOC104798825, LOC104798855, LOC104798935, LOC104798998, LOC104799149, LOC104799221, LOC104799630, LOC104799648, LOC104799661, LOC104799664, LOC104799741, LOC104799781, LOC104799818, LOC104799832, LOC104799953, LOC104799985, LOC104800054, LOC104800098,
LOC104800175, LOC104800231, LOC104800253, LOC104800330, LOC104800472, LOC104800474, LOC104800626, LOC104800657, LOC104800736, LOC104800737, LOC104800742, LOC104800769, LOC104800786, LOC104800805, LOC104800852, LOC104800875, LOC104800876, LOC104800927, LOC104801047, LOC104801072, LOC104801249, LOC104801250, LOC104801277, LOC104801304, LOC104801329,
LOC104801487, LOC104801528, LOC104801532, LOC104801562, LOC104801592, LOC104801641, LOC104801784, LOC104801786, LOC104801810, LOC104801881, LOC104801921, LOC104802031, LOC104802109, LOC104802110, LOC104802217, LOC104802255, LOC104802481, LOC104802482, LOC104802491, LOC104802531, LOC104802640, LOC104803006, LOC104803018, LOC104803041, LOC104803135,
LOC104803161, LOC104803167, LOC104803275, LOC104803306, LOC104803344, LOC104803407, LOC104803413, LOC104803441, LOC104803502, LOC104803632, LOC104803692, LOC104803852, LOC104803871, LOC104803938, LOC104803952, LOC104803986, LOC104804016, LOC104804098, LOC104804108, LOC104804109, LOC104804235, LOC104804256, LOC104804297, LOC104804349, LOC104804350,
LOC104804374, LOC104804376, LOC104804496, LOC104804587, LOC104804816, LOC104804851, LOC104804869, LOC104804883, LOC104805046, LOC104805097, LOC104805294, LOC104805298, LOC104805385, LOC104805429, LOC104805441, LOC104805508, LOC104805656, LOC104805661, LOC104805722, LOC104805761, LOC104805807, LOC104805915, LOC104806011, LOC104806059, LOC104806102,
LOC104806169, LOC104806246, LOC104806319, LOC104806366, LOC104806390, LOC104806672, LOC104806778, LOC104806799, LOC104806892, LOC104806930, LOC104806935, LOC104806936, LOC104806992, LOC104807006, LOC104807118, LOC104807146, LOC104807230, LOC104807238, LOC104807344, LOC104807384, LOC104807496, LOC104807576, LOC104807685, LOC104807741, LOC104807759,
LOC104807784, LOC104807819, LOC104807904, LOC104807955, LOC104807959, LOC104807960, LOC104807973, LOC104808118, LOC104808155, LOC104808165, LOC104808195, LOC104808201, LOC104808244, LOC104808346, LOC104808370, LOC104808412, LOC104808428, LOC104808433, LOC104808561, LOC104808563, LOC104808576, LOC104808840, LOC104809087, LOC104809321, LOC104809322,
LOC104809411, LOC104809480, LOC104809530, LOC104809584, LOC104809589, LOC104809645, LOC104809649, LOC104809751, LOC104809867, LOC104809940, LOC104809975, LOC104810186, LOC104810225, LOC104810280, LOC104810326, LOC104810507, LOC104810662, LOC104810685, LOC104810827, LOC104810898, LOC104810925, LOC104810969, LOC104811109, LOC104811134, LOC104811241,
LOC104811284, LOC104811312, LOC104811322, LOC104811485, LOC104811542, LOC104811607, LOC104811614, LOC104811631, LOC104811647, LOC104811739, LOC104811785, LOC104811861, LOC104811884, LOC104811885, LOC104811900, LOC104811935, LOC104812060, LOC104812112, LOC104812168, LOC104812278, LOC104812282, LOC104812310, LOC104812491, LOC104812634, LOC104812758,
LOC104812826, LOC104812860, LOC104813020, LOC104813182, LOC104813220, LOC104813241, LOC104813249, LOC104813423, LOC104813447, LOC104813448, LOC104813449, LOC104813453, LOC104813475, LOC104813590, LOC104813686, LOC104813776, LOC104813838, LOC104814008, LOC104814148, LOC104814150, LOC104814401, LOC104814467, LOC104814474, LOC104814534, LOC104814540,
LOC104814541, LOC104814581, LOC104814606, LOC104814648, LOC104814705, LOC104814733, LOC104814767, LOC104814794, LOC104814939, LOC104815078, LOC104815165, LOC104815180, LOC104815187, LOC104815248, LOC104815322, LOC104815406, LOC104815416, LOC104815462, LOC104815470, LOC104815545, LOC104815743, LOC104815747, LOC104815823, LOC104815824, LOC104816027,
LOC104816077, LOC104816117, LOC104816201, LOC104816324, LOC104816328, LOC104816402, LOC104816474, LOC104816502, LOC104816644, LOC104816720, LOC104816772, LOC104816786, LOC104816876, LOC104816895, LOC104816896, LOC104816992, LOC104817042, LOC104817093, LOC104817121, LOC104817137, LOC104817152, LOC104817184, LOC104817285, LOC104817303, LOC104817305,
LOC104817504, LOC104817507, LOC104817552, LOC104817617, LOC104817624, LOC104817800, LOC104817828, LOC104818104, LOC104818152, LOC104818195, LOC104818232, LOC104818440, LOC104818469, LOC104818691, LOC104818878, LOC104818924, LOC104819029, LOC104819061, LOC104819062, LOC104819089, LOC104819109, LOC104819119, LOC104819168, LOC104819243, LOC104819253,
LOC104819294, LOC104819339, LOC104819488, LOC104819497, LOC104819619, LOC104819627, LOC104819703, LOC104819744, LOC104819846, LOC104819946, LOC104820082, LOC104820107, LOC104820127, LOC104820141, LOC104820164, LOC104820216, LOC104820357, LOC104820436, LOC104820521, LOC104820586, LOC104820596, LOC104820694, LOC104820783, LOC104820784, LOC104820878,
LOC104820880, LOC104820904, LOC104821046, LOC104821428, LOC104821526, LOC104821527, LOC104821563, LOC104821597, LOC104821665, LOC104822030, LOC104822057, LOC104822061, LOC104822064, LOC104822156, LOC104822275, LOC104822281, LOC104822283, LOC104822466, LOC104822492, LOC104822496, LOC104822589, LOC104822595, LOC104822742, LOC104822806, LOC104822899,
LOC104822905, LOC104822952, LOC104823010, LOC104823067, LOC104823117, LOC104823147, LOC104823220, LOC104823245, LOC104823313, LOC104823330, LOC104823361, LOC104823368, LOC104823522, LOC104823526, LOC104823579, LOC104823842, LOC104823850, LOC104823984, LOC104824030, LOC104824043, LOC104824051, LOC104824085, LOC104824087, LOC104824120, LOC104824153,
LOC104824304, LOC104824329, LOC104824331, LOC104824384, LOC104824571, LOC104824584, LOC104824722, LOC104824724, LOC104824858, LOC104824888, LOC104824957, LOC104824965, LOC104825104, LOC104825214, LOC104825222, LOC104825244, LOC104825322, LOC104825340, LOC104825354, LOC104825406, LOC104825524, LOC104825538, LOC104825598, LOC104825641, LOC104825672,
LOC104825703, LOC104825719, LOC104825736, LOC104825764, LOC104825849, LOC104825960, LOC104826062, LOC104826167, LOC104826169, LOC104826209, LOC104826249, LOC104826321, LOC104826380, LOC104826455, LOC104826554, LOC104826630, LOC104826760, LOC104826868, LOC104826872, LOC104826968, LOC104826969, LOC104827295, LOC104827322, LOC104827331, LOC104827332,
LOC104827333, LOC104827360, LOC104827378, LOC104827425, LOC104827442, LOC104827450, LOC104827456, LOC104827555, LOC104827574, LOC104827590, TRNAL-CAA, TRNAL-CAG, TRNAL-UAA, TRNAR-UCU

Product: NAC domain-containing protein 10
